MapMan bin: Amino acid metabolism > degradation > branched-chain amino acid > valine > 3-hydroxyisobutyrate dehydrogenase
Species: Tarenaya hassleriana
Database: MapMan bin assignment (PLAZA 5.0)
Identifier: 4.2.7.6.1
Parent bin: Amino acid metabolism > degradation > branched-chain amino acid > valine

Genes assigned to this bin (1):
- THA.LOC104806251
